CDP-diacylglycerol biosynthesis in Strix nigrolineata

Class: Phospholipid metabolism. Proteins placed by automatic annotation (unreviewed entries).

Sub-pathway: CDP-diacylglycerol from sn-glycerol 3-phosphate
Step 3 of 3: phosphatidate cytidylyltransferase (EC 2.7.7.41). Genes: Cds1 (CICNIG_R01356, A0A7K8VA10)
  a 1,2-diacyl-sn-glycero-3-phosphate + CTP + H(+) = a CDP-1,2-diacyl-sn-glycerol + diphosphate [RHEA:16229]
  1-octadecanoyl-2-(9Z,12Z-octadecadienoyl)-sn-glycero-3-phosphate + CTP + H(+) = 1-octadecanoyl-2-(9Z,12Z-octadecadienoyl)-sn-glycero-3-cytidine-5'-diphosphate + diphosphate [RHEA:45660]
  1-octadecanoyl-2-(5Z,8Z,11Z,14Z-eicosatetraenoyl)-sn-glycero-3-phosphate + CTP + H(+) = 1-octadecanoyl-2-(5Z,8Z,11Z,14Z-eicosatetraenoyl)-sn-glycero-3-cytidine-5'-diphosphate + diphosphate [RHEA:45648]
  1-octadecanoyl-2-(9Z-octadecenoyl)-sn-glycero-3-phosphate + CTP + H(+) = 1-octadecanoyl-2-(9Z-octadecenoyl)-sn-glycero-3-cytidine-5'-diphosphate + diphosphate [RHEA:45664]
  1,2-di-(9Z-octadecenoyl)-sn-glycero-3-phosphate + CTP + H(+) = 1,2-di-(9Z-octadecenoyl)-sn-glycero-3-cytidine-5'-diphosphate + diphosphate [RHEA:45676]
  1-hexadecanoyl-2-(5Z,8Z,11Z,14Z-eicosatetraenoyl)-sn-glycero-3-phosphate + CTP + H(+) = 1-hexadecanoyl-2-(5Z,8Z,11Z,14Z-eicosatetraenoyl)-sn-glycero-3-cytidine-5'-diphosphate + diphosphate [RHEA:45652]
  1-octadecanoyl-2-(4Z,7Z,10Z,13Z,16Z,19Z-docosahexaenoyl)-sn-glycero-3-phosphate + CTP + H(+) = 1-octadecanoyl-2-(4Z,7Z,10Z,13Z,16Z,19Z-docosahexaenoyl)-sn-glycero-3-cytidine-5'-diphosphate + diphosphate [RHEA:45668]
  1,2-di-(9Z,12Z-octadecadienoyl)-sn-glycero-3-phosphate + CTP + H(+) = 1,2-di-(9Z,12Z-octadecadienoyl)-sn-glycero-3-cytidine-5'-diphosphate + diphosphate [RHEA:45672]
  1,2-di-(5Z,8Z,11Z,14Z)-eicosatetraenoyl-sn-glycero-3-phosphate + CTP + H(+) = 1,2-di-(5Z,8Z,11Z,14Z-eicosatetraenoyl)-sn-glycero-3-cytidine-5'-diphosphate + diphosphate [RHEA:45656]
Step 3 of 3: phosphatidate cytidylyltransferase (EC 2.7.7.41). Genes: Cds2 (CICNIG_R06608, A0A7K8VJ55)
  a 1,2-diacyl-sn-glycero-3-phosphate + CTP + H(+) = a CDP-1,2-diacyl-sn-glycerol + diphosphate [RHEA:16229]
  1,2-di-(9Z-octadecenoyl)-sn-glycero-3-phosphate + CTP + H(+) = 1,2-di-(9Z-octadecenoyl)-sn-glycero-3-cytidine-5'-diphosphate + diphosphate [RHEA:45676]
  1-hexadecanoyl-2-(5Z,8Z,11Z,14Z-eicosatetraenoyl)-sn-glycero-3-phosphate + CTP + H(+) = 1-hexadecanoyl-2-(5Z,8Z,11Z,14Z-eicosatetraenoyl)-sn-glycero-3-cytidine-5'-diphosphate + diphosphate [RHEA:45652]
  1-octadecanoyl-2-(4Z,7Z,10Z,13Z,16Z,19Z-docosahexaenoyl)-sn-glycero-3-phosphate + CTP + H(+) = 1-octadecanoyl-2-(4Z,7Z,10Z,13Z,16Z,19Z-docosahexaenoyl)-sn-glycero-3-cytidine-5'-diphosphate + diphosphate [RHEA:45668]
  1-octadecanoyl-2-(5Z,8Z,11Z,14Z-eicosatetraenoyl)-sn-glycero-3-phosphate + CTP + H(+) = 1-octadecanoyl-2-(5Z,8Z,11Z,14Z-eicosatetraenoyl)-sn-glycero-3-cytidine-5'-diphosphate + diphosphate [RHEA:45648]
  1-octadecanoyl-2-(9Z,12Z-octadecadienoyl)-sn-glycero-3-phosphate + CTP + H(+) = 1-octadecanoyl-2-(9Z,12Z-octadecadienoyl)-sn-glycero-3-cytidine-5'-diphosphate + diphosphate [RHEA:45660]
  1-octadecanoyl-2-(9Z-octadecenoyl)-sn-glycero-3-phosphate + CTP + H(+) = 1-octadecanoyl-2-(9Z-octadecenoyl)-sn-glycero-3-cytidine-5'-diphosphate + diphosphate [RHEA:45664]
  1,2-di-(5Z,8Z,11Z,14Z)-eicosatetraenoyl-sn-glycero-3-phosphate + CTP + H(+) = 1,2-di-(5Z,8Z,11Z,14Z-eicosatetraenoyl)-sn-glycero-3-cytidine-5'-diphosphate + diphosphate [RHEA:45656]
  1,2-di-(9Z,12Z-octadecadienoyl)-sn-glycero-3-phosphate + CTP + H(+) = 1,2-di-(9Z,12Z-octadecadienoyl)-sn-glycero-3-cytidine-5'-diphosphate + diphosphate [RHEA:45672]

Not placed at a step:
Other members. Genes: Tamm41 (CICNIG_R08364, A0A7K8V3D5)
